Organism: Sinocyclocheilus rhinocerous. Proteins placed by automatic annotation (unreviewed entries).

Member: glucosylceramidase (EC 3.2.1.45); galactosylceramidase (EC 3.2.1.46). Genes: LOC107743192 (A0A673HK80)
  a beta-D-glucosyl-(1<->1')-N-acylsphing-4-enine + H2O = an N-acylsphing-4-enine + D-glucose [RHEA:13269]
  cholesteryl 3-beta-D-glucoside + H2O = cholesterol + D-glucose [RHEA:11956]
  a beta-D-galactosyl-(1<->1')-N-acylsphing-4-enine + H2O = D-galactose + an N-acylsphing-4-enine [RHEA:14297]
  1-(beta-D-galactosyl)-N-dodecanoylsphing-4-enine + cholesterol = cholesteryl 3-beta-D-galactoside + N-dodecanoylsphing-4-enine [RHEA:70255]
  beta-D-glucosyl-N-(9Z-octadecenoyl)-sphing-4E-enine + cholesterol = N-(9Z-octadecenoyl)-sphing-4-enine + cholesteryl 3-beta-D-glucoside [RHEA:58324]
  a beta-D-galactosyl-(1<->1')-N-acylsphing-4-enine + cholesterol = cholesteryl 3-beta-D-galactoside + an N-acylsphing-4-enine [RHEA:70235]
  a beta-D-glucosyl-(1<->1')-N-acylsphing-4-enine + cholesterol = cholesteryl 3-beta-D-glucoside + an N-acylsphing-4-enine [RHEA:58264]
  a beta-D-xylosyl-(1<->1')-N-acylsphing-4-enine + cholesterol = cholesteryl 3-beta-D-xyloside + an N-acylsphing-4-enine [RHEA:70239]
  beta-D-glucosyl-N-octanoylsphing-4E-enine + cholesterol = N-octanoylsphing-4-enine + cholesteryl 3-beta-D-glucoside [RHEA:70303]
  beta-D-glucosyl-(1<->1')-N-(15Z-tetracosenoyl)-sphing-4-enine + cholesterol = N-(15Z-tetracosenoyl)-sphing-4-enine + cholesteryl 3-beta-D-glucoside [RHEA:70315]
  beta-D-glucosyl-N-dodecanoylsphing-4-enine + cholesterol = N-dodecanoylsphing-4-enine + cholesteryl 3-beta-D-glucoside [RHEA:70307]
  beta-D-glucosyl-(1<->1)-N-octadecanoylsphing-4-enine + cholesterol = cholesteryl 3-beta-D-glucoside + N-octadecanoylsphing-4-enine [RHEA:70311]
  beta-D-xylosyl-(1<->1')-N-(9Z-octadecenoyl)-sphing-4-enine + cholesterol = cholesteryl 3-beta-D-xyloside + N-(9Z-octadecenoyl)-sphing-4-enine [RHEA:70251]
Member: glucosylceramidase (EC 3.2.1.45); galactosylceramidase (EC 3.2.1.46). Genes: dap3 (A0A673FVT8)
  a beta-D-glucosyl-(1<->1')-N-acylsphing-4-enine + H2O = an N-acylsphing-4-enine + D-glucose [RHEA:13269]
  cholesteryl 3-beta-D-glucoside + H2O = cholesterol + D-glucose [RHEA:11956]
  a beta-D-glucosyl-(1<->1')-N-acylsphing-4-enine + cholesterol = cholesteryl 3-beta-D-glucoside + an N-acylsphing-4-enine [RHEA:58264]
  a beta-D-galactosyl-(1<->1')-N-acylsphing-4-enine + H2O = D-galactose + an N-acylsphing-4-enine [RHEA:14297]
  1-(beta-D-galactosyl)-N-dodecanoylsphing-4-enine + cholesterol = cholesteryl 3-beta-D-galactoside + N-dodecanoylsphing-4-enine [RHEA:70255]
  beta-D-glucosyl-N-(9Z-octadecenoyl)-sphing-4E-enine + cholesterol = N-(9Z-octadecenoyl)-sphing-4-enine + cholesteryl 3-beta-D-glucoside [RHEA:58324]
  a beta-D-galactosyl-(1<->1')-N-acylsphing-4-enine + cholesterol = cholesteryl 3-beta-D-galactoside + an N-acylsphing-4-enine [RHEA:70235]
  beta-D-glucosyl-N-dodecanoylsphing-4-enine + cholesterol = N-dodecanoylsphing-4-enine + cholesteryl 3-beta-D-glucoside [RHEA:70307]
  beta-D-glucosyl-N-octanoylsphing-4E-enine + cholesterol = N-octanoylsphing-4-enine + cholesteryl 3-beta-D-glucoside [RHEA:70303]
  beta-D-glucosyl-(1<->1')-N-(15Z-tetracosenoyl)-sphing-4-enine + cholesterol = N-(15Z-tetracosenoyl)-sphing-4-enine + cholesteryl 3-beta-D-glucoside [RHEA:70315]
  beta-D-glucosyl-(1<->1)-N-octadecanoylsphing-4-enine + cholesterol = cholesteryl 3-beta-D-glucoside + N-octadecanoylsphing-4-enine [RHEA:70311]
  beta-D-xylosyl-(1<->1')-N-(9Z-octadecenoyl)-sphing-4-enine + cholesterol = cholesteryl 3-beta-D-xyloside + N-(9Z-octadecenoyl)-sphing-4-enine [RHEA:70251]
  a beta-D-xylosyl-(1<->1')-N-acylsphing-4-enine + cholesterol = cholesteryl 3-beta-D-xyloside + an N-acylsphing-4-enine [RHEA:70239]
Member: galactosylceramidase (EC 3.2.1.46); glucosylceramidase (EC 3.2.1.45). Genes: LOC107743192 (A0A673HHN0)
  a beta-D-galactosyl-(1<->1')-N-acylsphing-4-enine + H2O = D-galactose + an N-acylsphing-4-enine [RHEA:14297]
  cholesteryl 3-beta-D-glucoside + H2O = cholesterol + D-glucose [RHEA:11956]
  a beta-D-glucosyl-(1<->1')-N-acylsphing-4-enine + cholesterol = cholesteryl 3-beta-D-glucoside + an N-acylsphing-4-enine [RHEA:58264]
  a beta-D-glucosyl-(1<->1')-N-acylsphing-4-enine + H2O = an N-acylsphing-4-enine + D-glucose [RHEA:13269]
  beta-D-glucosyl-N-(9Z-octadecenoyl)-sphing-4E-enine + cholesterol = N-(9Z-octadecenoyl)-sphing-4-enine + cholesteryl 3-beta-D-glucoside [RHEA:58324]
  a beta-D-galactosyl-(1<->1')-N-acylsphing-4-enine + cholesterol = cholesteryl 3-beta-D-galactoside + an N-acylsphing-4-enine [RHEA:70235]
  1-(beta-D-galactosyl)-N-dodecanoylsphing-4-enine + cholesterol = cholesteryl 3-beta-D-galactoside + N-dodecanoylsphing-4-enine [RHEA:70255]
  a beta-D-xylosyl-(1<->1')-N-acylsphing-4-enine + cholesterol = cholesteryl 3-beta-D-xyloside + an N-acylsphing-4-enine [RHEA:70239]
  beta-D-glucosyl-N-dodecanoylsphing-4-enine + cholesterol = N-dodecanoylsphing-4-enine + cholesteryl 3-beta-D-glucoside [RHEA:70307]
  beta-D-xylosyl-(1<->1')-N-(9Z-octadecenoyl)-sphing-4-enine + cholesterol = cholesteryl 3-beta-D-xyloside + N-(9Z-octadecenoyl)-sphing-4-enine [RHEA:70251]
  beta-D-glucosyl-(1<->1)-N-octadecanoylsphing-4-enine + cholesterol = cholesteryl 3-beta-D-glucoside + N-octadecanoylsphing-4-enine [RHEA:70311]
  beta-D-glucosyl-N-octanoylsphing-4E-enine + cholesterol = N-octanoylsphing-4-enine + cholesteryl 3-beta-D-glucoside [RHEA:70303]
  beta-D-glucosyl-(1<->1')-N-(15Z-tetracosenoyl)-sphing-4-enine + cholesterol = N-(15Z-tetracosenoyl)-sphing-4-enine + cholesteryl 3-beta-D-glucoside [RHEA:70315]
Member. Genes: LOC107709021 (A0A673GX41), star2 (A0A673I837), LOC107726053 (A0A673LHW3), star (A0A673MHC9)
  cholesterol(in) = cholesterol(out) [RHEA:39747]
Member: adrenodoxin-NADP(+) reductase (EC 1.18.1.6). Genes: ENSSRHG00000019943.1 (A0A673IE63), fdxr (A0A673MEI8)
  2 reduced [adrenodoxin] + NADP(+) + H(+) = 2 oxidized [adrenodoxin] + NADPH [RHEA:42312]
Member: glucosylceramidase (EC 3.2.1.45); galactosylceramidase (EC 3.2.1.46). Genes: dap3 (A0A673FVS9)
  beta-D-glucosyl-N-(9Z-octadecenoyl)-sphing-4E-enine + cholesterol = N-(9Z-octadecenoyl)-sphing-4-enine + cholesteryl 3-beta-D-glucoside [RHEA:58324]
  a beta-D-glucosyl-(1<->1')-N-acylsphing-4-enine + H2O = an N-acylsphing-4-enine + D-glucose [RHEA:13269]
  a beta-D-galactosyl-(1<->1')-N-acylsphing-4-enine + cholesterol = cholesteryl 3-beta-D-galactoside + an N-acylsphing-4-enine [RHEA:70235]
  1-(beta-D-galactosyl)-N-dodecanoylsphing-4-enine + cholesterol = cholesteryl 3-beta-D-galactoside + N-dodecanoylsphing-4-enine [RHEA:70255]
  cholesteryl 3-beta-D-glucoside + H2O = cholesterol + D-glucose [RHEA:11956]
  a beta-D-glucosyl-(1<->1')-N-acylsphing-4-enine + cholesterol = cholesteryl 3-beta-D-glucoside + an N-acylsphing-4-enine [RHEA:58264]
  a beta-D-galactosyl-(1<->1')-N-acylsphing-4-enine + H2O = D-galactose + an N-acylsphing-4-enine [RHEA:14297]
  beta-D-glucosyl-N-octanoylsphing-4E-enine + cholesterol = N-octanoylsphing-4-enine + cholesteryl 3-beta-D-glucoside [RHEA:70303]
  beta-D-glucosyl-(1<->1')-N-(15Z-tetracosenoyl)-sphing-4-enine + cholesterol = N-(15Z-tetracosenoyl)-sphing-4-enine + cholesteryl 3-beta-D-glucoside [RHEA:70315]
  a beta-D-xylosyl-(1<->1')-N-acylsphing-4-enine + cholesterol = cholesteryl 3-beta-D-xyloside + an N-acylsphing-4-enine [RHEA:70239]
  beta-D-glucosyl-N-dodecanoylsphing-4-enine + cholesterol = N-dodecanoylsphing-4-enine + cholesteryl 3-beta-D-glucoside [RHEA:70307]
  beta-D-xylosyl-(1<->1')-N-(9Z-octadecenoyl)-sphing-4-enine + cholesterol = cholesteryl 3-beta-D-xyloside + N-(9Z-octadecenoyl)-sphing-4-enine [RHEA:70251]
  beta-D-glucosyl-(1<->1)-N-octadecanoylsphing-4-enine + cholesterol = cholesteryl 3-beta-D-glucoside + N-octadecanoylsphing-4-enine [RHEA:70311]
Member: galactosylceramidase (EC 3.2.1.46); glucosylceramidase (EC 3.2.1.45). Genes: LOC107743192 (A0A673HKA0)
  beta-D-glucosyl-N-(9Z-octadecenoyl)-sphing-4E-enine + cholesterol = N-(9Z-octadecenoyl)-sphing-4-enine + cholesteryl 3-beta-D-glucoside [RHEA:58324]
  a beta-D-galactosyl-(1<->1')-N-acylsphing-4-enine + H2O = D-galactose + an N-acylsphing-4-enine [RHEA:14297]
  a beta-D-glucosyl-(1<->1')-N-acylsphing-4-enine + cholesterol = cholesteryl 3-beta-D-glucoside + an N-acylsphing-4-enine [RHEA:58264]
  a beta-D-glucosyl-(1<->1')-N-acylsphing-4-enine + H2O = an N-acylsphing-4-enine + D-glucose [RHEA:13269]
  1-(beta-D-galactosyl)-N-dodecanoylsphing-4-enine + cholesterol = cholesteryl 3-beta-D-galactoside + N-dodecanoylsphing-4-enine [RHEA:70255]
  cholesteryl 3-beta-D-glucoside + H2O = cholesterol + D-glucose [RHEA:11956]
  a beta-D-galactosyl-(1<->1')-N-acylsphing-4-enine + cholesterol = cholesteryl 3-beta-D-galactoside + an N-acylsphing-4-enine [RHEA:70235]
  beta-D-glucosyl-N-dodecanoylsphing-4-enine + cholesterol = N-dodecanoylsphing-4-enine + cholesteryl 3-beta-D-glucoside [RHEA:70307]
  a beta-D-xylosyl-(1<->1')-N-acylsphing-4-enine + cholesterol = cholesteryl 3-beta-D-xyloside + an N-acylsphing-4-enine [RHEA:70239]
  beta-D-glucosyl-N-octanoylsphing-4E-enine + cholesterol = N-octanoylsphing-4-enine + cholesteryl 3-beta-D-glucoside [RHEA:70303]
  beta-D-glucosyl-(1<->1')-N-(15Z-tetracosenoyl)-sphing-4-enine + cholesterol = N-(15Z-tetracosenoyl)-sphing-4-enine + cholesteryl 3-beta-D-glucoside [RHEA:70315]
  beta-D-xylosyl-(1<->1')-N-(9Z-octadecenoyl)-sphing-4-enine + cholesterol = cholesteryl 3-beta-D-xyloside + N-(9Z-octadecenoyl)-sphing-4-enine [RHEA:70251]
  beta-D-glucosyl-(1<->1)-N-octadecanoylsphing-4-enine + cholesterol = cholesteryl 3-beta-D-glucoside + N-octadecanoylsphing-4-enine [RHEA:70311]
Member: glucosylceramidase (EC 3.2.1.45); galactosylceramidase (EC 3.2.1.46). Genes: LOC107743192 (A0A673HLS5)
  beta-D-glucosyl-N-(9Z-octadecenoyl)-sphing-4E-enine + cholesterol = N-(9Z-octadecenoyl)-sphing-4-enine + cholesteryl 3-beta-D-glucoside [RHEA:58324]
  a beta-D-glucosyl-(1<->1')-N-acylsphing-4-enine + cholesterol = cholesteryl 3-beta-D-glucoside + an N-acylsphing-4-enine [RHEA:58264]
  a beta-D-glucosyl-(1<->1')-N-acylsphing-4-enine + H2O = an N-acylsphing-4-enine + D-glucose [RHEA:13269]
  a beta-D-galactosyl-(1<->1')-N-acylsphing-4-enine + H2O = D-galactose + an N-acylsphing-4-enine [RHEA:14297]
  cholesteryl 3-beta-D-glucoside + H2O = cholesterol + D-glucose [RHEA:11956]
  1-(beta-D-galactosyl)-N-dodecanoylsphing-4-enine + cholesterol = cholesteryl 3-beta-D-galactoside + N-dodecanoylsphing-4-enine [RHEA:70255]
  a beta-D-galactosyl-(1<->1')-N-acylsphing-4-enine + cholesterol = cholesteryl 3-beta-D-galactoside + an N-acylsphing-4-enine [RHEA:70235]
  beta-D-glucosyl-(1<->1)-N-octadecanoylsphing-4-enine + cholesterol = cholesteryl 3-beta-D-glucoside + N-octadecanoylsphing-4-enine [RHEA:70311]
  a beta-D-xylosyl-(1<->1')-N-acylsphing-4-enine + cholesterol = cholesteryl 3-beta-D-xyloside + an N-acylsphing-4-enine [RHEA:70239]
  beta-D-xylosyl-(1<->1')-N-(9Z-octadecenoyl)-sphing-4-enine + cholesterol = cholesteryl 3-beta-D-xyloside + N-(9Z-octadecenoyl)-sphing-4-enine [RHEA:70251]
  beta-D-glucosyl-N-dodecanoylsphing-4-enine + cholesterol = N-dodecanoylsphing-4-enine + cholesteryl 3-beta-D-glucoside [RHEA:70307]
  beta-D-glucosyl-N-octanoylsphing-4E-enine + cholesterol = N-octanoylsphing-4-enine + cholesteryl 3-beta-D-glucoside [RHEA:70303]
  beta-D-glucosyl-(1<->1')-N-(15Z-tetracosenoyl)-sphing-4-enine + cholesterol = N-(15Z-tetracosenoyl)-sphing-4-enine + cholesteryl 3-beta-D-glucoside [RHEA:70315]
Member: galactosylceramidase (EC 3.2.1.46); glucosylceramidase (EC 3.2.1.45). Genes: dap3 (A0A673G0N8)
  beta-D-glucosyl-N-(9Z-octadecenoyl)-sphing-4E-enine + cholesterol = N-(9Z-octadecenoyl)-sphing-4-enine + cholesteryl 3-beta-D-glucoside [RHEA:58324]
  a beta-D-galactosyl-(1<->1')-N-acylsphing-4-enine + cholesterol = cholesteryl 3-beta-D-galactoside + an N-acylsphing-4-enine [RHEA:70235]
  1-(beta-D-galactosyl)-N-dodecanoylsphing-4-enine + cholesterol = cholesteryl 3-beta-D-galactoside + N-dodecanoylsphing-4-enine [RHEA:70255]
  cholesteryl 3-beta-D-glucoside + H2O = cholesterol + D-glucose [RHEA:11956]
  a beta-D-glucosyl-(1<->1')-N-acylsphing-4-enine + cholesterol = cholesteryl 3-beta-D-glucoside + an N-acylsphing-4-enine [RHEA:58264]
  a beta-D-galactosyl-(1<->1')-N-acylsphing-4-enine + H2O = D-galactose + an N-acylsphing-4-enine [RHEA:14297]
  a beta-D-glucosyl-(1<->1')-N-acylsphing-4-enine + H2O = an N-acylsphing-4-enine + D-glucose [RHEA:13269]
  beta-D-xylosyl-(1<->1')-N-(9Z-octadecenoyl)-sphing-4-enine + cholesterol = cholesteryl 3-beta-D-xyloside + N-(9Z-octadecenoyl)-sphing-4-enine [RHEA:70251]
  beta-D-glucosyl-(1<->1)-N-octadecanoylsphing-4-enine + cholesterol = cholesteryl 3-beta-D-glucoside + N-octadecanoylsphing-4-enine [RHEA:70311]
  beta-D-glucosyl-N-octanoylsphing-4E-enine + cholesterol = N-octanoylsphing-4-enine + cholesteryl 3-beta-D-glucoside [RHEA:70303]
  beta-D-glucosyl-(1<->1')-N-(15Z-tetracosenoyl)-sphing-4-enine + cholesterol = N-(15Z-tetracosenoyl)-sphing-4-enine + cholesteryl 3-beta-D-glucoside [RHEA:70315]
  beta-D-glucosyl-N-dodecanoylsphing-4-enine + cholesterol = N-dodecanoylsphing-4-enine + cholesteryl 3-beta-D-glucoside [RHEA:70307]
  a beta-D-xylosyl-(1<->1')-N-acylsphing-4-enine + cholesterol = cholesteryl 3-beta-D-xyloside + an N-acylsphing-4-enine [RHEA:70239]
Member: galactosylceramidase (EC 3.2.1.46); glucosylceramidase (EC 3.2.1.45). Genes: LOC107743192 (A0A673HKE8)
  a beta-D-galactosyl-(1<->1')-N-acylsphing-4-enine + cholesterol = cholesteryl 3-beta-D-galactoside + an N-acylsphing-4-enine [RHEA:70235]
  beta-D-glucosyl-N-(9Z-octadecenoyl)-sphing-4E-enine + cholesterol = N-(9Z-octadecenoyl)-sphing-4-enine + cholesteryl 3-beta-D-glucoside [RHEA:58324]
  1-(beta-D-galactosyl)-N-dodecanoylsphing-4-enine + cholesterol = cholesteryl 3-beta-D-galactoside + N-dodecanoylsphing-4-enine [RHEA:70255]
  cholesteryl 3-beta-D-glucoside + H2O = cholesterol + D-glucose [RHEA:11956]
  a beta-D-galactosyl-(1<->1')-N-acylsphing-4-enine + H2O = D-galactose + an N-acylsphing-4-enine [RHEA:14297]
  a beta-D-glucosyl-(1<->1')-N-acylsphing-4-enine + cholesterol = cholesteryl 3-beta-D-glucoside + an N-acylsphing-4-enine [RHEA:58264]
  a beta-D-glucosyl-(1<->1')-N-acylsphing-4-enine + H2O = an N-acylsphing-4-enine + D-glucose [RHEA:13269]
  a beta-D-xylosyl-(1<->1')-N-acylsphing-4-enine + cholesterol = cholesteryl 3-beta-D-xyloside + an N-acylsphing-4-enine [RHEA:70239]
  beta-D-glucosyl-(1<->1)-N-octadecanoylsphing-4-enine + cholesterol = cholesteryl 3-beta-D-glucoside + N-octadecanoylsphing-4-enine [RHEA:70311]
  beta-D-glucosyl-N-octanoylsphing-4E-enine + cholesterol = N-octanoylsphing-4-enine + cholesteryl 3-beta-D-glucoside [RHEA:70303]
  beta-D-glucosyl-(1<->1')-N-(15Z-tetracosenoyl)-sphing-4-enine + cholesterol = N-(15Z-tetracosenoyl)-sphing-4-enine + cholesteryl 3-beta-D-glucoside [RHEA:70315]
  beta-D-glucosyl-N-dodecanoylsphing-4-enine + cholesterol = N-dodecanoylsphing-4-enine + cholesteryl 3-beta-D-glucoside [RHEA:70307]
  beta-D-xylosyl-(1<->1')-N-(9Z-octadecenoyl)-sphing-4-enine + cholesterol = cholesteryl 3-beta-D-xyloside + N-(9Z-octadecenoyl)-sphing-4-enine [RHEA:70251]
Member: galactosylceramidase (EC 3.2.1.46); glucosylceramidase (EC 3.2.1.45). Genes: LOC107743192 (A0A673HHJ9)
  1-(beta-D-galactosyl)-N-dodecanoylsphing-4-enine + cholesterol = cholesteryl 3-beta-D-galactoside + N-dodecanoylsphing-4-enine [RHEA:70255]
  beta-D-glucosyl-N-(9Z-octadecenoyl)-sphing-4E-enine + cholesterol = N-(9Z-octadecenoyl)-sphing-4-enine + cholesteryl 3-beta-D-glucoside [RHEA:58324]
  a beta-D-galactosyl-(1<->1')-N-acylsphing-4-enine + H2O = D-galactose + an N-acylsphing-4-enine [RHEA:14297]
  a beta-D-galactosyl-(1<->1')-N-acylsphing-4-enine + cholesterol = cholesteryl 3-beta-D-galactoside + an N-acylsphing-4-enine [RHEA:70235]
  a beta-D-glucosyl-(1<->1')-N-acylsphing-4-enine + H2O = an N-acylsphing-4-enine + D-glucose [RHEA:13269]
  a beta-D-glucosyl-(1<->1')-N-acylsphing-4-enine + cholesterol = cholesteryl 3-beta-D-glucoside + an N-acylsphing-4-enine [RHEA:58264]
  cholesteryl 3-beta-D-glucoside + H2O = cholesterol + D-glucose [RHEA:11956]
  beta-D-glucosyl-N-octanoylsphing-4E-enine + cholesterol = N-octanoylsphing-4-enine + cholesteryl 3-beta-D-glucoside [RHEA:70303]
  beta-D-glucosyl-(1<->1')-N-(15Z-tetracosenoyl)-sphing-4-enine + cholesterol = N-(15Z-tetracosenoyl)-sphing-4-enine + cholesteryl 3-beta-D-glucoside [RHEA:70315]
  a beta-D-xylosyl-(1<->1')-N-acylsphing-4-enine + cholesterol = cholesteryl 3-beta-D-xyloside + an N-acylsphing-4-enine [RHEA:70239]
  beta-D-xylosyl-(1<->1')-N-(9Z-octadecenoyl)-sphing-4-enine + cholesterol = cholesteryl 3-beta-D-xyloside + N-(9Z-octadecenoyl)-sphing-4-enine [RHEA:70251]
  beta-D-glucosyl-(1<->1)-N-octadecanoylsphing-4-enine + cholesterol = cholesteryl 3-beta-D-glucoside + N-octadecanoylsphing-4-enine [RHEA:70311]
  beta-D-glucosyl-N-dodecanoylsphing-4-enine + cholesterol = N-dodecanoylsphing-4-enine + cholesteryl 3-beta-D-glucoside [RHEA:70307]

Pathway: cholesterol metabolism (steroid metabolism) in Sinocyclocheilus rhinocerous.
